Organism: Geobacillus zalihae. Proteins placed by automatic annotation (unreviewed entries).

Member: glucosamine-1-phosphate N-acetyltransferase (EC 2.3.1.157); UDP-N-acetylglucosamine diphosphorylase (EC 2.7.7.23). Genes: glmU (IC807_13745, A0A1V9C485)
  alpha-D-glucosamine 1-phosphate + acetyl-CoA = N-acetyl-alpha-D-glucosamine 1-phosphate + CoA + H(+) [RHEA:13725]
  N-acetyl-alpha-D-glucosamine 1-phosphate + UTP + H(+) = UDP-N-acetyl-alpha-D-glucosamine + diphosphate [RHEA:13509]

Pathway: LPS lipid A biosynthesis (bacterial outer membrane biogenesis) in Geobacillus zalihae.
